S-adenosyl-L-methionine cycle

Organism: Phoenix dactylifera
Source: Plant Reactome R-PDA-1119501; GO: L-methionine cycle (GO:0033353)

Inferred computationally, by protein orthology, from the curated rice pathway; names of forms and residue numbers follow that pathway's proteins.

Parent pathway: Amino acid metabolism

Steps in order:

Step 1: 5-methyltetrahydropteroyltriglutamate--homocysteine S-methyltransferase
LHCYS + 5-methyltetrahydropteroyltri-L-glutamate → L-Met + tetrahydropteroyltri-L-glutamate
Location: cytosol
Enzyme or catalyst: Homologues of 5-methyltetrahydropteroyltriglutamate--homocysteine methyltransferase (LOC_OS12G42876.1), 5-methyltetrahydropteroyltriglutamate-homocysteine S-methyltransferase activity (EC 2.1.1.14)
Where:
  LHCYS = L-homocysteine
  5-methyltetrahydropteroyltri-L-glutamate = 5-methyltetrahydropteroyltri-L-glutamic acid
  L-Met = L-methionine zwitterion
  tetrahydropteroyltri-L-glutamate = tetrahydropteroyltri-L-glutamic acid
  Homologues of 5-methyltetrahydropteroyltriglutamate--homocysteine methyltransferase (LOC_OS12G42876.1) = any of PDK_30s700731g004, PDK_30s1169651g001, PDK_30s1059561g002
Follows, from another pathway: cystathionine beta-lyase (in Methionine biosynthesis II)
Followed by: step 2

Step 2: Methionine adenosyltransferase
L-Met + ATP + H2O → AdoMet + Pi + PPi
Location: cytosol
Enzyme or catalyst: Homologues of S-adenosylmethionine synthetase (LOC_OS05G04510.1), methionine adenosyltransferase activity (EC 2.5.1.6)
Where:
  AdoMet = S-adenosyl-L-methionine zwitterion
  Homologues of S-adenosylmethionine synthetase (LOC_OS05G04510.1) = any of PDK_30s933141g001, PDK_30s1183641g001, PDK_30s1129701g002, PDK_30s1207141g006
Leads on, in another pathway, to: 1-aminocyclopropane-1-carboxylate synthase (in Methionine salvage pathway)

Genes (7): PDK_30s1059561g002, PDK_30s1129701g002, PDK_30s1169651g001, PDK_30s1183641g001, PDK_30s1207141g006, PDK_30s700731g004, PDK_30s933141g001